# MDP0000564897 targets

Organism: Malus domestica
Source: PlantRegMap
Method: promoter scan with the factor's binding motif, no further support

Genes with the motif in their promoter (691):
MDP0000004564, MDP0000020509, MDP0000036764, MDP0000040235, MDP0000040255, MDP0000118904, MDP0000119360, MDP0000119456, MDP0000119547, MDP0000120084, MDP0000120172, MDP0000120479, MDP0000121874, MDP0000122273, MDP0000123092, MDP0000123133, MDP0000124063, MDP0000124297, MDP0000124871, MDP0000125243, MDP0000126825, MDP0000126982, MDP0000127117, MDP0000127125, MDP0000127333,
MDP0000129202, MDP0000129284, MDP0000129644, MDP0000129775, MDP0000130002, MDP0000130293, MDP0000131222, MDP0000131266, MDP0000131292, MDP0000131550, MDP0000132261, MDP0000132461, MDP0000132856, MDP0000133159, MDP0000133933, MDP0000134868, MDP0000136104, MDP0000137075, MDP0000137366, MDP0000138109, MDP0000138795, MDP0000139143, MDP0000139184, MDP0000139525, MDP0000140042,
MDP0000142241, MDP0000142581, MDP0000143678, MDP0000144016, MDP0000144252, MDP0000146852, MDP0000147493, MDP0000147596, MDP0000148556, MDP0000149490, MDP0000150027, MDP0000150254, MDP0000151201, MDP0000151652, MDP0000152047, MDP0000152377, MDP0000152599, MDP0000152862, MDP0000152915, MDP0000154013, MDP0000154096, MDP0000155105, MDP0000155218, MDP0000155249, MDP0000155311,
MDP0000155328, MDP0000155688, MDP0000155770, MDP0000155965, MDP0000156854, MDP0000157003, MDP0000157368, MDP0000158152, MDP0000158667, MDP0000159118, MDP0000159868, MDP0000160413, MDP0000160664, MDP0000162294, MDP0000163098, MDP0000164577, MDP0000165108, MDP0000166141, MDP0000166235, MDP0000166574, MDP0000166644, MDP0000167437, MDP0000169753, MDP0000170185, MDP0000171226,
MDP0000172225, MDP0000172451, MDP0000173284, MDP0000173381, MDP0000173397, MDP0000173427, MDP0000173535, MDP0000174103, MDP0000174150, MDP0000174358, MDP0000174796, MDP0000175309, MDP0000175312, MDP0000175758, MDP0000175772, MDP0000176003, MDP0000176025, MDP0000176677, MDP0000177274, MDP0000177450, MDP0000178012, MDP0000178892, MDP0000179509, MDP0000179533, MDP0000179740,
MDP0000180018, MDP0000180920, MDP0000181661, MDP0000182589, MDP0000182809, MDP0000183092, MDP0000183572, MDP0000183627, MDP0000183662, MDP0000183758, MDP0000183910, MDP0000184282, MDP0000184783, MDP0000185239, MDP0000186156, MDP0000186626, MDP0000186907, MDP0000187147, MDP0000187392, MDP0000187572, MDP0000187684, MDP0000187703, MDP0000187737, MDP0000187841, MDP0000188616,
MDP0000188893, MDP0000189048, MDP0000189734, MDP0000189979, MDP0000190258, MDP0000190531, MDP0000190889, MDP0000191019, MDP0000191358, MDP0000191455, MDP0000191807, MDP0000191925, MDP0000193399, MDP0000193777, MDP0000194134, MDP0000194779, MDP0000195584, MDP0000195929, MDP0000196163, MDP0000196385, MDP0000196858, MDP0000196867, MDP0000197199, MDP0000197348, MDP0000197730,
MDP0000197731, MDP0000197984, MDP0000199039, MDP0000199255, MDP0000199526, MDP0000199630, MDP0000200600, MDP0000201148, MDP0000201349, MDP0000201502, MDP0000202191, MDP0000203716, MDP0000204187, MDP0000204662, MDP0000205635, MDP0000206106, MDP0000206351, MDP0000206482, MDP0000206503, MDP0000207149, MDP0000207323, MDP0000207499, MDP0000208445, MDP0000208781, MDP0000209022,
MDP0000209819, MDP0000209873, MDP0000210199, MDP0000211726, MDP0000211897, MDP0000212363, MDP0000212372, MDP0000212944, MDP0000213424, MDP0000213526, MDP0000214642, MDP0000215079, MDP0000216309, MDP0000217007, MDP0000217197, MDP0000218395, MDP0000218464, MDP0000219292, MDP0000219895, MDP0000220135, MDP0000220842, MDP0000220987, MDP0000221063, MDP0000222441, MDP0000223091,
MDP0000223878, MDP0000224327, MDP0000224494, MDP0000224902, MDP0000225236, MDP0000225493, MDP0000227161, MDP0000227287, MDP0000228529, MDP0000228772, MDP0000228872, MDP0000228875, MDP0000229518, MDP0000229684, MDP0000229742, MDP0000229910, MDP0000230141, MDP0000230260, MDP0000230383, MDP0000230747, MDP0000231674, MDP0000231849, MDP0000231982, MDP0000232035, MDP0000232356,
MDP0000232586, MDP0000232642, MDP0000233785, MDP0000233885, MDP0000234032, MDP0000234651, MDP0000234735, MDP0000235002, MDP0000235700, MDP0000236723, MDP0000237476, MDP0000237496, MDP0000238087, MDP0000238096, MDP0000238213, MDP0000239998, MDP0000241091, MDP0000241327, MDP0000241347, MDP0000241690, MDP0000242664, MDP0000242900, MDP0000243097, MDP0000243126, MDP0000243156,
MDP0000243391, MDP0000244018, MDP0000245017, MDP0000245306, MDP0000246956, MDP0000247739, MDP0000247815, MDP0000248862, MDP0000249527, MDP0000249658, MDP0000252607, MDP0000253723, MDP0000254024, MDP0000254179, MDP0000254397, MDP0000257019, MDP0000257478, MDP0000258212, MDP0000258416, MDP0000258946, MDP0000259140, MDP0000259142, MDP0000259357, MDP0000259989, MDP0000259992,
MDP0000260844, MDP0000261147, MDP0000261199, MDP0000261265, MDP0000261353, MDP0000261398, MDP0000262661, MDP0000262773, MDP0000263208, MDP0000265550, MDP0000265568, MDP0000265798, MDP0000265914, MDP0000266198, MDP0000266237, MDP0000266900, MDP0000268523, MDP0000268744, MDP0000269016, MDP0000269627, MDP0000270078, MDP0000270785, MDP0000270854, MDP0000271754, MDP0000271771,
MDP0000271872, MDP0000272714, MDP0000273394, MDP0000273740, MDP0000274018, MDP0000274084, MDP0000274517, MDP0000274554, MDP0000274902, MDP0000275313, MDP0000275477, MDP0000275564, MDP0000275579, MDP0000275760, MDP0000275770, MDP0000275859, MDP0000275915, MDP0000276626, MDP0000276882, MDP0000277394, MDP0000277510, MDP0000278347, MDP0000279839, MDP0000280149, MDP0000280974,
MDP0000281110, MDP0000281120, MDP0000281186, MDP0000281216, MDP0000281462, MDP0000282146, MDP0000283067, MDP0000283269, MDP0000284139, MDP0000284402, MDP0000284712, MDP0000284787, MDP0000285265, MDP0000286389, MDP0000286399, MDP0000287423, MDP0000287755, MDP0000288597, MDP0000288644, MDP0000289097, MDP0000289671, MDP0000289999, MDP0000290031, MDP0000290336, MDP0000291759,
MDP0000291837, MDP0000293188, MDP0000293295, MDP0000293343, MDP0000293898, MDP0000294213, MDP0000294661, MDP0000294856, MDP0000296516, MDP0000297791, MDP0000297823, MDP0000298443, MDP0000298788, MDP0000299403, MDP0000299953, MDP0000300532, MDP0000301141, MDP0000301224, MDP0000301476, MDP0000301526, MDP0000302340, MDP0000302917, MDP0000303294, MDP0000303994, MDP0000304188,
MDP0000304378, MDP0000304574, MDP0000304881, MDP0000305144, MDP0000305387, MDP0000306164, MDP0000308321, MDP0000309291, MDP0000309799, MDP0000310244, MDP0000310423, MDP0000311301, MDP0000311914, MDP0000312016, MDP0000312509, MDP0000312901, MDP0000313705, MDP0000315647, MDP0000315650, MDP0000316383, MDP0000316675, MDP0000319123, MDP0000319171, MDP0000319356, MDP0000319518,
MDP0000319700, MDP0000320080, MDP0000320748, MDP0000321098, MDP0000321178, MDP0000321180, MDP0000321577, MDP0000321888, MDP0000322148, MDP0000322149, MDP0000322330, MDP0000322466, MDP0000323702, MDP0000324833, MDP0000325607, MDP0000332315, MDP0000332394, MDP0000332672, MDP0000332931, MDP0000333903, MDP0000334770, MDP0000336521, MDP0000336777, MDP0000337232, MDP0000337971,
MDP0000338578, MDP0000339558, MDP0000340502, MDP0000342268, MDP0000342872, MDP0000342916, MDP0000349082, MDP0000349483, MDP0000349941, MDP0000349942, MDP0000350214, MDP0000352686, MDP0000352879, MDP0000353954, MDP0000354227, MDP0000354431, MDP0000354735, MDP0000356856, MDP0000356903, MDP0000356964, MDP0000357157, MDP0000357709, MDP0000357797, MDP0000358176, MDP0000358370,
MDP0000358604, MDP0000358910, MDP0000358954, MDP0000358998, MDP0000359149, MDP0000359215, MDP0000359285, MDP0000359336, MDP0000359879, MDP0000360208, MDP0000361542, MDP0000361965, MDP0000362033, MDP0000371904, MDP0000372258, MDP0000375333, MDP0000380952, MDP0000385930, MDP0000391122, MDP0000403996, MDP0000404168, MDP0000404331, MDP0000408508, MDP0000411274, MDP0000413760,
MDP0000413871, MDP0000423190, MDP0000423392, MDP0000424978, MDP0000426070, MDP0000428615, MDP0000430391, MDP0000432404, MDP0000432746, MDP0000432875, MDP0000435315, MDP0000438009, MDP0000441144, MDP0000441694, MDP0000442168, MDP0000444083, MDP0000448915, MDP0000453695, MDP0000454220, MDP0000456855, MDP0000458584, MDP0000459263, MDP0000461150, MDP0000462753, MDP0000465471,
MDP0000466386, MDP0000472357, MDP0000477364, MDP0000477771, MDP0000482967, MDP0000484863, MDP0000486790, MDP0000489708, MDP0000493141, MDP0000493838, MDP0000496370, MDP0000496604, MDP0000497279, MDP0000500157, MDP0000503944, MDP0000506788, MDP0000508389, MDP0000511675, MDP0000513157, MDP0000515381, MDP0000522954, MDP0000523374, MDP0000527564, MDP0000527995, MDP0000529420,
MDP0000530844, MDP0000534094, MDP0000534116, MDP0000535127, MDP0000535190, MDP0000544795, MDP0000544957, MDP0000555329, MDP0000561932, MDP0000567418, MDP0000572034, MDP0000573228, MDP0000582901, MDP0000583650, MDP0000586630, MDP0000588485, MDP0000588636, MDP0000599231, MDP0000599856, MDP0000602841, MDP0000603181, MDP0000605612, MDP0000606053, MDP0000608448, MDP0000611119,
MDP0000611296, MDP0000615446, MDP0000623991, MDP0000625354, MDP0000626908, MDP0000629887, MDP0000630971, MDP0000631583, MDP0000639101, MDP0000644109, MDP0000646566, MDP0000652692, MDP0000652891, MDP0000656663, MDP0000667088, MDP0000669738, MDP0000671040, MDP0000674793, MDP0000675279, MDP0000675528, MDP0000675548, MDP0000677942, MDP0000689012, MDP0000694890, MDP0000695512,
MDP0000698693, MDP0000699172, MDP0000701077, MDP0000701756, MDP0000702715, MDP0000707314, MDP0000709601, MDP0000710617, MDP0000717305, MDP0000717537, MDP0000718763, MDP0000723073, MDP0000726014, MDP0000727836, MDP0000728166, MDP0000733379, MDP0000740655, MDP0000740745, MDP0000744896, MDP0000751143, MDP0000756354, MDP0000756784, MDP0000759873, MDP0000763443, MDP0000763960,
MDP0000770059, MDP0000772835, MDP0000776146, MDP0000776336, MDP0000781136, MDP0000793077, MDP0000795631, MDP0000798019, MDP0000798335, MDP0000802026, MDP0000803259, MDP0000804317, MDP0000807553, MDP0000807796, MDP0000811188, MDP0000818543, MDP0000826322, MDP0000826600, MDP0000836166, MDP0000837564, MDP0000841415, MDP0000842619, MDP0000842746, MDP0000843703, MDP0000846761,
MDP0000847059, MDP0000847249, MDP0000851580, MDP0000853065, MDP0000854396, MDP0000856971, MDP0000859326, MDP0000864705, MDP0000865060, MDP0000866499, MDP0000866611, MDP0000870933, MDP0000871237, MDP0000871389, MDP0000876738, MDP0000877516, MDP0000879238, MDP0000881238, MDP0000881842, MDP0000881997, MDP0000882701, MDP0000886449, MDP0000891745, MDP0000893454, MDP0000894015,
MDP0000900186, MDP0000901315, MDP0000902222, MDP0000906162, MDP0000912789, MDP0000919693, MDP0000925311, MDP0000926089, MDP0000927251, MDP0000927262, MDP0000928380, MDP0000928616, MDP0000938611, MDP0000942678, MDP0000948404, MDP0000951278
